Organism: Oropetium thomaeum
Source: MapMan bin assignment (PLAZA 5.0)

Genes assigned to this bin (1):
- Ot_Chr3_g25408

MapMan bin: Photosynthesis > photophosphorylation > photosystem II > assembly > assembly factor (LPA1)
Identifier: 1.1.1.3.1
Parent bin: Photosynthesis > photophosphorylation > photosystem II > assembly
